Myo-inositol degradation into D-glucuronate in Laccaria bicolor S238N-H82

Class: Polyol metabolism. Proteins placed by automatic annotation (unreviewed entries).

Sub-pathway: D-glucuronate from myo-inositol
Step 1 of 1: inositol oxygenase (EC 1.13.99.1). Genes: LACBIDRAFT_320163 (B0DMX2), LACBIDRAFT_307087 (B0DPC8)
  myo-inositol + O2 = D-glucuronate + H2O + H(+) [RHEA:23696]
